D-glycero-D-manno-heptose 7-phosphate biosynthesis in Methylogaea oryzae

Class: Carbohydrate biosynthesis. Proteins placed by automatic annotation (unreviewed entries).

Sub-pathway: D-glycero-alpha-D-manno-heptose 7-phosphate and D-glycero-beta-D-manno-heptose 7-phosphate from sedoheptulose 7-phosphate
Step 1 of 1: D-sedoheptulose-7-phosphate isomerase (EC 5.3.1.28). Genes: gmhA (MoryE10_01280, A0A8D4VMZ3)
  2 D-sedoheptulose 7-phosphate = D-glycero-alpha-D-manno-heptose 7-phosphate + D-glycero-beta-D-manno-heptose 7-phosphate [RHEA:27489]
